Organism: Nitrospina gracilis 3/211. Proteins placed by automatic annotation (unreviewed entries).

Sub-pathway: lipid IV(A) from (3R)-3-hydroxytetradecanoyl-[acyl-carrier-protein] and UDP-N-acetyl-alpha-D-glucosamine
Step 2 of 6: UDP-3-O-acyl-N-acetylglucosamine deacetylase (EC 3.5.1.108). Genes: lpxC (NITGR_950021, M1Z3J0)
  a UDP-3-O-[(3R)-3-hydroxyacyl]-N-acetyl-alpha-D-glucosamine + H2O = a UDP-3-O-[(3R)-3-hydroxyacyl]-alpha-D-glucosamine + acetate [RHEA:67816]
Step 6 of 6: tetraacyldisaccharide 4'-kinase (EC 2.7.1.130). Genes: lpxK (NITGR_280006, M1ZAJ1)
  a lipid A disaccharide + ATP = a lipid IVA + ADP + H(+) [RHEA:67840]

Pathway: lipid IV(A) biosynthesis (glycolipid biosynthesis) in Nitrospina gracilis 3/211.
